# Glycolysis / Gluconeogenesis - Ferrimonas balearica
KEGG pathway fbl00010
Organism: Ferrimonas balearica (Prokaryotes > Bacteria > other Gammaproteobacteria > Ferrimonas)
Derived from the reference map by orthology, which does not show that the pathway is active here.
Class: Metabolism > Carbohydrate metabolism

## Gluconeogenesis, oxaloacetate => fructose-6P (module M00003, complete in this genome)
1. Oxaloacetate => Phosphoenolpyruvate. ATP + Oxaloacetate <=> ADP + Phosphoenolpyruvate + CO2 (R00341, EC 4.1.1.49). Catalysed by phosphoenolpyruvate carboxykinase (ATP): Fbal_0210.
2. Phosphoenolpyruvate <=> 2-Phospho-D-glycerate. 2-Phospho-D-glycerate <=> Phosphoenolpyruvate + H2O (R00658, EC 4.2.1.11). Catalysed by enolase 1/2/3: Fbal_0845.
3. 2-Phospho-D-glycerate <=> 3-Phospho-D-glycerate (R01518, EC 5.4.2.12). Catalysed by 2,3-bisphosphoglycerate-independent phosphoglycerate mutase: Fbal_3756.
4. 3-Phospho-D-glycerate <=> 3-Phospho-D-glyceroyl phosphate. ATP + 3-Phospho-D-glycerate <=> ADP + 3-Phospho-D-glyceroyl phosphate (R01512, EC 2.7.2.3). Catalysed by phosphoglycerate kinase: Fbal_3079.
5. 3-Phospho-D-glyceroyl phosphate <=> D-Glyceraldehyde 3-phosphate. D-Glyceraldehyde 3-phosphate + Orthophosphate + NAD+ <=> 3-Phospho-D-glyceroyl phosphate + NADH + H+ (R01061, EC 1.2.1.12). Catalysed by glyceraldehyde 3-phosphate dehydrogenase (phosphorylating): Fbal_1956, Fbal_1958.
6. D-Glyceraldehyde 3-phosphate <=> Glycerone phosphate (R01015, EC 5.3.1.1). Catalysed by triosephosphate isomerase (TIM): Fbal_2878.
7. Glycerone phosphate + D-Glyceraldehyde 3-phosphate <=> D-Fructose 1,6-bisphosphate. D-Fructose 1,6-bisphosphate <=> Glycerone phosphate + D-Glyceraldehyde 3-phosphate (R01068, EC 4.1.2.13). Catalysed by fructose-bisphosphate aldolase, class II: Fbal_3078.
8. D-Fructose 1,6-bisphosphate => D-Fructose 6-phosphate. D-Fructose 1,6-bisphosphate + H2O <=> D-Fructose 6-phosphate + Orthophosphate (R00762, EC 3.1.3.11). Catalysed by fructose-1,6-bisphosphatase I: Fbal_0576.

## Pyruvate oxidation, pyruvate => acetyl-CoA (module M00307, complete in this genome)
1. Pyruvate + Thiamin diphosphate => 2-(alpha-Hydroxyethyl)thiamine diphosphate. Pyruvate + Thiamin diphosphate <=> 2-(alpha-Hydroxyethyl)thiamine diphosphate + CO2 (R00014, EC 1.2.4.1). Catalysed by pyruvate dehydrogenase E1 component: Fbal_0370.
2. 2-(alpha-Hydroxyethyl)thiamine diphosphate + Enzyme N6-(lipoyl)lysine <=> [Dihydrolipoyllysine-residue acetyltransferase] S-acetyldihydrolipoyllysine + Thiamin diphosphate (R03270, EC 1.2.4.1). Catalysed by pyruvate dehydrogenase E1 component: Fbal_0370.
3. [Dihydrolipoyllysine-residue acetyltransferase] S-acetyldihydrolipoyllysine <=> Acetyl-CoA + Enzyme N6-(dihydrolipoyl)lysine. Acetyl-CoA + Enzyme N6-(dihydrolipoyl)lysine <=> CoA + [Dihydrolipoyllysine-residue acetyltransferase] S-acetyldihydrolipoyllysine (R02569, EC 2.3.1.12). Catalysed by pyruvate dehydrogenase E2 component (dihydrolipoyllysine-residue acetyltransferase): Fbal_0371.
Alternative to steps 1-3: Pyruvate => Acetyl-CoA. Pyruvate + CoA + NAD+ <=> Acetyl-CoA + CO2 + NADH + H+ (R00209, EC 1.2.1.104). Catalysed by pyruvate dehydrogenase E1 component: Fbal_0370; dihydrolipoyl dehydrogenase: Fbal_0372; pyruvate dehydrogenase E2 component (dihydrolipoyllysine-residue acetyltransferase): Fbal_0371.
4. Enzyme N6-(dihydrolipoyl)lysine <=> Enzyme N6-(lipoyl)lysine. Enzyme N6-(dihydrolipoyl)lysine + NAD+ <=> Enzyme N6-(lipoyl)lysine + NADH + H+ (R07618, EC 1.8.1.4). Catalysed by dihydrolipoyl dehydrogenase: Fbal_0372.

## Glycolysis (Embden-Meyerhof pathway), glucose => pyruvate (module M00001, partly present)
1. alpha-D-Glucose => alpha-D-Glucose 6-phosphate. ATP + alpha-D-Glucose <=> ADP + alpha-D-Glucose 6-phosphate (R01786, EC 2.7.1.2). Catalysed by glucokinase: Fbal_1106.
2. alpha-D-Glucose 6-phosphate <=> D-Fructose 6-phosphate (R13199, EC 5.3.1.9). Catalysed by glucose-6-phosphate isomerase: Fbal_0773.
3. D-Fructose 6-phosphate => D-Fructose 1,6-bisphosphate. Reaction R00756 or R05805. No gene is listed for this step.
4. D-Fructose 1,6-bisphosphate <=> Glycerone phosphate + D-Glyceraldehyde 3-phosphate. Reaction R01068 (Fbal_3078), as in step 7 of module M00003.
5. Glycerone phosphate <=> D-Glyceraldehyde 3-phosphate. Reaction R01015 (Fbal_2878), as in step 6 of module M00003.
6. D-Glyceraldehyde 3-phosphate <=> 3-Phospho-D-glyceroyl phosphate. Reaction R01061 (Fbal_1956, Fbal_1958), as in step 5 of module M00003.
7. 3-Phospho-D-glyceroyl phosphate <=> 3-Phospho-D-glycerate. Reaction R01512 (Fbal_3079), as in step 4 of module M00003.
8. 3-Phospho-D-glycerate <=> 2-Phospho-D-glycerate. Reaction R01518 (Fbal_3756), as in step 3 of module M00003.
9. 2-Phospho-D-glycerate <=> Phosphoenolpyruvate. Reaction R00658 (Fbal_0845), as in step 2 of module M00003.
10. Phosphoenolpyruvate => Pyruvate. ATP + Pyruvate <=> ADP + Phosphoenolpyruvate (R00200, EC 2.7.1.40). Catalysed by pyruvate kinase: Fbal_1967.

## Further reactions
beta-D-Glucose => beta-D-Glucose 6-phosphate. ATP + beta-D-Glucose <=> ADP + beta-D-Glucose 6-phosphate (R01600, EC 2.7.1.2). Catalysed by glucokinase: Fbal_1106.
alpha-D-Glucose 6-phosphate <=> beta-D-Glucose 6-phosphate (R02739, EC 5.1.3.15, 5.3.1.9). Catalysed by glucose-6-phosphate 1-epimerase: Fbal_2397; glucose-6-phosphate isomerase: Fbal_0773.
alpha-D-Glucose 6-phosphate <=> beta-D-Fructose 6-phosphate (R02740, EC 5.3.1.9). Catalysed by glucose-6-phosphate isomerase: Fbal_0773.
Pyruvate <=> Phosphoenolpyruvate. ATP + Pyruvate + H2O <=> AMP + Phosphoenolpyruvate + Orthophosphate (R00199, EC 2.7.9.2). Catalysed by pyruvate, water dikinase: Fbal_2201.
Acetate => Acetyl-CoA. ATP + Acetate + CoA <=> AMP + Diphosphate + Acetyl-CoA (R00235, EC 6.2.1.1). Catalysed by acetyl-CoA synthetase: Fbal_1642.
Acetaldehyde <=> Acetate. Acetaldehyde + NADP+ + H2O <=> Acetate + NADPH + H+ (R00711, EC 1.2.1.-). Catalysed by aldehyde dehydrogenase: Fbal_0934.
Ethanol <=> Acetaldehyde. Ethanol + NAD+ <=> Acetaldehyde + NADH + H+ (R00754, EC 1.1.1.1). Catalysed by S-(hydroxymethyl)glutathione dehydrogenase / alcohol dehydrogenase: Fbal_2057; acetaldehyde dehydrogenase / alcohol dehydrogenase: alcohol dehydrogenase AdhE (Fbal_1490); alcohol dehydrogenase: Fbal_2905.
D-Glucose 1-phosphate <=> alpha-D-Glucose 6-phosphate (R00959, EC 5.4.2.2). Catalysed by phosphoglucomutase: Fbal_2366.
D-Glucose => alpha-D-Glucose 6-phosphate. Protein N(pi)-phospho-L-histidine + D-Glucose <=> Protein histidine + alpha-D-Glucose 6-phosphate (R02738, EC 2.7.1.199). Catalysed by sugar PTS system EIIA component: Fbal_2428; glucose PTS system EIICB or EIICBA component: Fbal_0947.
Salicin => Salicin 6-phosphate. Protein N(pi)-phospho-L-histidine + Salicin <=> Protein histidine + Salicin 6-phosphate (R04394, EC 2.7.1.-). Catalysed by sugar PTS system EIIA component: Fbal_2428.
Arbutin => Arbutin 6-phosphate. Protein N(pi)-phospho-L-histidine + Arbutin <=> Protein histidine + Arbutin 6-phosphate (R05132, EC 2.7.1.-). Catalysed by sugar PTS system EIIA component: Fbal_2428.

## Modules complete in this genome
Glycolysis, core module involving three-carbon compounds (M00002)
Gluconeogenesis, oxaloacetate => fructose-6P (M00003)
Pyruvate oxidation, pyruvate => acetyl-CoA (M00307)
